Pectin degradation in Phytophthora megakarya

Class: Glycan metabolism. Proteins placed by automatic annotation (unreviewed entries).

Sub-pathway: 2-dehydro-3-deoxy-D-gluconate from pectin
Step 1 of 5: pectinesterase (EC 3.1.1.11). Genes: PHMEG_00041926 (A0A225UAX7), PHMEG_00040704 (A0A225UD15), PHMEG_00035092 (A0A225UQ00), PHMEG_00034031 (A0A225URZ1), PHMEG_00028765 (A0A225V6T2), PHMEG_00025423 (A0A225VCU5), PHMEG_00025331 (A0A225VDI1), PHMEG_00023545 (A0A225VGS2), PHMEG_00022046 (A0A225VKD8), PHMEG_00021563 (A0A225VM77), PHMEG_00018930 (A0A225VSV0), PHMEG_00018786 (A0A225VTI2), PHMEG_00014612 (A0A225W3I9), PHMEG_0008791 (A0A225WI87), PHMEG_0002558 (A0A225WY13)
  [(1->4)-alpha-D-galacturonosyl methyl ester](n) + n H2O = [(1->4)-alpha-D-galacturonosyl](n) + n methanol + n H(+) [RHEA:22380]

Not placed at a step:
Other members. Genes: PHMEG_00018931 (A0A225VTN1)
